1,4-dihydroxy-2-naphthoate biosynthesis in Veillonella rodentium

Class: Quinol/quinone metabolism. Proteins placed by automatic annotation (unreviewed entries).

Sub-pathway: 1,4-dihydroxy-2-naphthoate from chorismate
Step 2 of 7: 2-succinyl-5-enolpyruvyl-6-hydroxy-3-cyclohexene-1-carboxylic-acid synthase (EC 2.2.1.9). Genes: menD (SAMEA44547418_00395, A0A239YHE9)
  isochorismate + 2-oxoglutarate + H(+) = 5-enolpyruvoyl-6-hydroxy-2-succinyl-cyclohex-3-ene-1-carboxylate + CO2 [RHEA:25593]
Step 3 of 7: 2-succinyl-6-hydroxy-2,4-cyclohexadiene-1-carboxylate synthase (EC 4.2.99.20). Genes: menH (SAMEA44547418_00396, A0A239YHW4)
  5-enolpyruvoyl-6-hydroxy-2-succinyl-cyclohex-3-ene-1-carboxylate = (1R,6R)-6-hydroxy-2-succinyl-cyclohexa-2,4-diene-1-carboxylate + pyruvate [RHEA:25597]
Step 5 of 7: o-succinylbenzoate--CoA ligase (EC 6.2.1.26). Genes: menE (SAMEA44547418_00398, A0A239YIX7)
  2-succinylbenzoate + ATP + CoA = 2-succinylbenzoyl-CoA + AMP + diphosphate [RHEA:17009]
Step 6 of 7: 1,4-dihydroxy-2-naphthoyl-CoA synthase (EC 4.1.3.36). Genes: menB (SAMEA44547418_00397, A0A239YKC2)
  2-succinylbenzoyl-CoA + H(+) = 1,4-dihydroxy-2-naphthoyl-CoA + H2O [RHEA:26562]

Not placed at a step:
Other members. Genes: menC (SAMEA44547418_00399, A0A239YI96)
